One subsystem of Lelliottia_amnigena_S31_bc31_testmultiplegenomes (TheMEMOLab/SalmonMicrobialGenomeAtlas_SMGA), a genome-scale metabolic model of Lelliottia amnigena: 8 reactions and 29 genes.
The model file names no subsystems; reactions are grouped by the subsystem or pathway that their identifiers have in BiGG, VMH, KEGG or MetaCyc, so a group may be only a fragment of its pathway.

- NADP+ + 2 Reduced glutathione <-> H+ + NADPH + Oxidized glutathione in the cytosol. glutathione NADP plus oxidoreductase (EC 1.6.4.2, 1.8.1.7), encoded by Lelliottia_amnigena_S31_bc31__testmultiplegenomes.RAST.CDS.2636.
- Hydrogen peroxide + 2 Reduced glutathione -> 2 H2O + Oxidized glutathione in the cytosol. glutathione hydrogen peroxide oxidoreductase (EC 1.11.1.9), encoded by Lelliottia_amnigena_S31_bc31__testmultiplegenomes.RAST.CDS.4060 or Lelliottia_amnigena_S31_bc31__testmultiplegenomes.RAST.CDS.4059 or Lelliottia_amnigena_S31_bc31__testmultiplegenomes.RAST.CDS.7293.
- H2O + Reduced glutathione <-> L-Glutamate + Cys Gly in the cytosol. glutathione gamma glutamylaminopeptidase (EC 2.3.2.2, 3.4.19.13), encoded by Lelliottia_amnigena_S31_bc31__testmultiplegenomes.RAST.CDS.772 or Lelliottia_amnigena_S31_bc31__testmultiplegenomes.RAST.CDS.2718 or Lelliottia_amnigena_S31_bc31__testmultiplegenomes.RAST.CDS.774 or Lelliottia_amnigena_S31_bc31__testmultiplegenomes.RAST.CDS.773 or Lelliottia_amnigena_S31_bc31__testmultiplegenomes.RAST.CDS.2719 or Lelliottia_amnigena_S31_bc31__testmultiplegenomes.RAST.CDS.2720.
- H2O + Cys Gly <-> Glycine + L-Cysteine in the cytosol. L cysteinylglycine dipeptidase (EC 3.4.11.1, 3.4.11.2, 3.4.11.23), encoded by (Lelliottia_amnigena_S31_bc31__testmultiplegenomes.RAST.CDS.5689 or Lelliottia_amnigena_S31_bc31__testmultiplegenomes.RAST.CDS.853) or Lelliottia_amnigena_S31_bc31__testmultiplegenomes.RAST.CDS.5998 or (Lelliottia_amnigena_S31_bc31__testmultiplegenomes.RAST.CDS.5755 or Lelliottia_amnigena_S31_bc31__testmultiplegenomes.RAST.CDS.5756) or (Lelliottia_amnigena_S31_bc31__testmultiplegenomes.RAST.CDS.6760 or Lelliottia_amnigena_S31_bc31__testmultiplegenomes.RAST.CDS.3043 or Lelliottia_amnigena_S31_bc31__testmultiplegenomes.RAST.CDS.3041 or Lelliottia_amnigena_S31_bc31__testmultiplegenomes.RAST.CDS.3042) or Lelliottia_amnigena_S31_bc31__testmultiplegenomes.RAST.CDS.5998 or (Lelliottia_amnigena_S31_bc31__testmultiplegenomes.RAST.CDS.6705 or Lelliottia_amnigena_S31_bc31__testmultiplegenomes.RAST.CDS.6704).
- ATP + L-Glutamate + L-Cysteine -> H+ + ADP + Phosphate + Gamma-L-Glutamyl-L-cysteine in the cytosol. L glutamate L cysteine gamma ligase ADP forming (EC 6.3.2.2), encoded by Lelliottia_amnigena_S31_bc31__testmultiplegenomes.RAST.CDS.3794 or Lelliottia_amnigena_S31_bc31__testmultiplegenomes.RAST.CDS.3793 or Lelliottia_amnigena_S31_bc31__testmultiplegenomes.RAST.CDS.3795 or Lelliottia_amnigena_S31_bc31__testmultiplegenomes.RAST.CDS.3792 or Lelliottia_amnigena_S31_bc31__testmultiplegenomes.RAST.CDS.3796.
- ATP + Glycine + Gamma-L-Glutamyl-L-cysteine -> H+ + ADP + Phosphate + Reduced glutathione in the cytosol. gamma L glutamyl L cysteine glycine ligase ADP forming (EC 6.3.2.3), encoded by Lelliottia_amnigena_S31_bc31__testmultiplegenomes.RAST.CDS.3492 or Lelliottia_amnigena_S31_bc31__testmultiplegenomes.RAST.CDS.3491.
- ATP + Reduced glutathione + Spermidine -> H+ + ADP + Phosphate + Glutathionylspermidine in the cytosol. gamma L glutamyl L cysteinyl glycine spermidine ligase ADP forming (EC 6.3.1.8, 6.3.1.9), encoded by Lelliottia_amnigena_S31_bc31__testmultiplegenomes.RAST.CDS.3381.
- H2O + Glutathionylspermidine <-> Reduced glutathione + Spermidine in the cytosol. gamma L glutamyl L cysteinyl glycine spermidine amidase (EC 3.5.1.-, 3.5.1.78), encoded by Lelliottia_amnigena_S31_bc31__testmultiplegenomes.RAST.CDS.3381.

Genes: Lelliottia_amnigena_S31_bc31__testmultiplegenomes.RAST.CDS.2636, Lelliottia_amnigena_S31_bc31__testmultiplegenomes.RAST.CDS.4060, Lelliottia_amnigena_S31_bc31__testmultiplegenomes.RAST.CDS.4059, Lelliottia_amnigena_S31_bc31__testmultiplegenomes.RAST.CDS.7293, Lelliottia_amnigena_S31_bc31__testmultiplegenomes.RAST.CDS.772, Lelliottia_amnigena_S31_bc31__testmultiplegenomes.RAST.CDS.2718, Lelliottia_amnigena_S31_bc31__testmultiplegenomes.RAST.CDS.774, Lelliottia_amnigena_S31_bc31__testmultiplegenomes.RAST.CDS.773, Lelliottia_amnigena_S31_bc31__testmultiplegenomes.RAST.CDS.2719, Lelliottia_amnigena_S31_bc31__testmultiplegenomes.RAST.CDS.2720, Lelliottia_amnigena_S31_bc31__testmultiplegenomes.RAST.CDS.3492, Lelliottia_amnigena_S31_bc31__testmultiplegenomes.RAST.CDS.3491, Lelliottia_amnigena_S31_bc31__testmultiplegenomes.RAST.CDS.3794, Lelliottia_amnigena_S31_bc31__testmultiplegenomes.RAST.CDS.3793, Lelliottia_amnigena_S31_bc31__testmultiplegenomes.RAST.CDS.3795, Lelliottia_amnigena_S31_bc31__testmultiplegenomes.RAST.CDS.3792, Lelliottia_amnigena_S31_bc31__testmultiplegenomes.RAST.CDS.3796, Lelliottia_amnigena_S31_bc31__testmultiplegenomes.RAST.CDS.5689, Lelliottia_amnigena_S31_bc31__testmultiplegenomes.RAST.CDS.853, Lelliottia_amnigena_S31_bc31__testmultiplegenomes.RAST.CDS.5998, Lelliottia_amnigena_S31_bc31__testmultiplegenomes.RAST.CDS.5755, Lelliottia_amnigena_S31_bc31__testmultiplegenomes.RAST.CDS.5756, Lelliottia_amnigena_S31_bc31__testmultiplegenomes.RAST.CDS.6760, Lelliottia_amnigena_S31_bc31__testmultiplegenomes.RAST.CDS.3043, Lelliottia_amnigena_S31_bc31__testmultiplegenomes.RAST.CDS.3041, Lelliottia_amnigena_S31_bc31__testmultiplegenomes.RAST.CDS.3042, Lelliottia_amnigena_S31_bc31__testmultiplegenomes.RAST.CDS.6705, Lelliottia_amnigena_S31_bc31__testmultiplegenomes.RAST.CDS.6704, Lelliottia_amnigena_S31_bc31__testmultiplegenomes.RAST.CDS.3381

Subsystem: Glutathione metabolism